Solute transport > channels > MIP family > Nodulin-26-like intrinsic protein (NIP)
Gossypium hirsutum, MapMan bin assignment (PLAZA 5.0)

Identifier: 24.3.1.1
Parent bin: Solute transport > channels > MIP family

Genes assigned to this bin (20):
- Gohir.A05G226000
- Gohir.D09G215800
- Gohir.A09G213678
- Gohir.A05G120000
- Gohir.A06G128000
- Gohir.A10G033400
- Gohir.D06G206050
- Gohir.A11G069400
- Gohir.A08G107100
- Gohir.D05G228800
- Gohir.D09G054500
- Gohir.D10G034100
- Gohir.D06G139300
- Gohir.A03G121600
- Gohir.D08G118100
- Gohir.D11G073400
- Gohir.D02G144500
- Gohir.D05G121000
- Gohir.A06G198700
- Gohir.A09G055600
